# Cell cycle - Lutra lutra (Eurasian river otter)
KEGG pathway llv04110
Organism: Lutra lutra (Eurasian river otter) (Eukaryotes > Animals > Mammals > Carnivora)
Derived from the reference map by orthology, which does not show that the pathway is active here.
Class: Cellular Processes > Cell growth and death

Mitotic cell cycle progression is accomplished through a reproducible sequence of events, DNA replication (S phase) and mitosis (M phase) separated temporally by gaps known as G1 and G2 phases. Cyclin-dependent kinases (CDKs) are key regulatory enzymes, each consisting of a catalytic CDK subunit and an activating cyclin subunit. CDKs regulate the cell's progression through the phases of the cell cycle by modulating the activity of key substrates. Downstream targets of CDKs include transcription factor E2F and its regulator Rb. Precise activation and inactivation of CDKs at specific points in the cell cycle are required for orderly cell division. Cyclin-CDK inhibitors (CKIs), such as p16Ink4a, p15Ink4b, p27Kip1, and p21Cip1, are involved in the negative regulation of CDK activities, thus providing a pathway through which the cell cycle is negatively regulated. Eukaryotic cells respond to DNA damage by activating signaling pathways that promote cell cycle arrest and DNA repair. In response to DNA damage, the checkpoint kinase ATM phosphorylates and activates Chk2, which in turn directly phosphorylates and activates p53 tumor suppressor protein. p53 and its transcriptional targets play an important role in both G1 and G2 checkpoints. ATR-Chk1-mediated protein degradation of Cdc25A protein phosphatase is also a mechanism conferring intra-S-phase checkpoint activation.

## Interactions and regulation (reference wiring, genes placed by orthology)
* GSK3B inhibits CCND1/CCND2/CCND3 by phosphorylation.
* The complex of RBL1 + E2F4/E2F5 + TFDP1/TFDP2 represses expression of MYC.
* MYC inhibits ZBTB17.
* ZBTB17 induces expression of CDKN2B.
* CDKN2B inhibits the complex of CDK4/CDK6 + CCND1/CCND2/CCND3.
* The complex of CDK4/CDK6 + CCND1/CCND2/CCND3 inhibits RBL1/RBL2 and RB1 by phosphorylation.
* RBL1/RBL2 dissociates from the complex of TFDP1/TFDP2 + E2F4/E2F5.
* RB1 dissociates from the complex of TFDP1/TFDP2 + E2F1/E2F2/E2F3.
* The complex of TFDP1/TFDP2 + E2F1/E2F2/E2F3 induces expression of CCNE1/CCNE2.
* The complex of SMAD4 + SMAD2/SMAD3 induces expression of CDKN2B and CDKN1A.
* The complex of SMAD4 + SMAD2/SMAD3 represses expression of MYC.
* CDKN1A inhibits the complex of CDK4/CDK6 + CCND1/CCND2/CCND3, the complex of CDK2 + CCNE1/CCNE2 and the complex of CDK2 + CCNA2/CCNA1/125084483 [CCNA].
* The complex of CDK2 + CCNE1/CCNE2 inhibits CDKN1B/CDKN1C and RB1 by phosphorylation.
* CDKN1B/CDKN1C binds the complex of CDK4/CDK6 + CCND1/CCND2/CCND3.
* CDKN1B/CDKN1C inhibits the complex of CDK2 + CCNA2/CCNA1/125084483 [CCNA].
* The complex of CDK2 + CCNA2/CCNA1/125084483 [CCNA] inhibits CDC6, RB1, E2F1/E2F2/E2F3 and FZR1 by phosphorylation.
* TGFB1/TGFB2/TGFB3 indirectly activates SMAD2/SMAD3.
* The complex of SKP1 group (SKP1, CUL1, RBX1, 125080113 [SKP1], 125081063 [SKP1], 125083871 [SKP1], 125089125 [SKP1], 125089985 [SKP1], 125092302 [SKP1], 125093902 [SKP1], 125094285 [SKP1], 125098885 [SKP1], 125103677 [SKP1], 125105513 [SKP1]) + SKP2 inhibits CDKN1B/CDKN1C and CDKN1A by ubiquitination.
* CDKN2A inhibits MDM2.
* MDM2 inhibits RB1 and TP53.
* TP53 induces expression of CDKN1A, GADD45G/GADD45B/GADD45A and SFN.
* GADD45G/GADD45B/GADD45A activates PCNA.
* GADD45G/GADD45B/GADD45A inhibits CCNB1 group (CCNB1, CCNB2, CCNB3, 125100986 [CCNB1], 125107793 [CCNB1]).
* PCNA inhibits the complex of CDK4/CDK6 + CCND1/CCND2/CCND3.
* SFN inhibits CCNB1 group.
* CREBBP/EP300 activates TP53.
* PRKDC activates TP53 by phosphorylation.
* ATM/ATR activates TP53 and CHEK1/CHEK2 by phosphorylation.
* CHEK1/CHEK2 activates TP53 by phosphorylation.
* CHEK1/CHEK2 inhibits CDC25A and CDC25B/CDC25C by phosphorylation.
* CDC25A activates CDK4/CDK6, CDK2 and CDK1 by dephosphorylation.
* CDC25B/CDC25C activates CDK1 by dephosphorylation.
* TTK activates MAD1L1 by phosphorylation.
* MAD1L1 activates MAD2L1/MAD2L2.
* CDKN2A inhibits the complex of CDK4/CDK6 + CCND1/CCND2/CCND3.
* CDKN2C inhibits the complex of CDK4/CDK6 + CCND1/CCND2/CCND3.
* CDKN2D inhibits the complex of CDK4/CDK6 + CCND1/CCND2/CCND3.
* BUB1 binds BUB3/125079977 [BUB3].
* YWHAZ group (YWHAZ, YWHAB, YWHAQ, YWHAE, YWHAH, YWHAG, 125093034 [YWHAB_Q_Z], 125093393 [YWHAB_Q_Z], 125093581 [YWHAB_Q_Z], 125094736 [YWHAB_Q_Z], 125107588 [YWHAE], 125108683 [YWHAE]) binds CDC25B/CDC25C.
* The complex of BUB1B + MAD2L1/MAD2L2 + BUB3/125079977 [BUB3] inhibits ANAPC1 group (ANAPC1, CDC27, ANAPC4, ANAPC5, CDC16, ANAPC7, CDC23, ANAPC10, ANAPC11, CDC26, ANAPC13, ANAPC15, ANAPC16, 125096336 [APC6]).
* The complex of CDC20/125092371 [CDC20] + ANAPC1 group inhibits PTTG1/125083646 [PTTG] by ubiquitination.
* The complex of CDC20/125092371 [CDC20] + ANAPC1 group indirectly activates the complex of FZR1 + ANAPC1 group.
* PTTG1/125083646 [PTTG] inhibits ESPL1.
* ESPL1 inhibits the complex of SMC3 + STAG2/STAG1/125092239 [STAG1_2] + RAD21/125093017 [SCC1] + SMC1A/SMC1B.
* The complex of FZR1 + ANAPC1 group inhibits PLK1 by ubiquitination.
* PLK1 activates CDC25B/CDC25C by phosphorylation.
* PLK1 inhibits PKMYT1 by phosphorylation.
* PKMYT1 inhibits CDK1 by phosphorylation.
* The complex of CDK7 + CCNH activates CDK1 and CDK2 by phosphorylation.
* The complex of CDK1 + CCNA2/CCNA1/125084483 [CCNA] phosphorylates RB1.
* The complex of CDK1 + CCNB1 group activates PLK1 by phosphorylation.
* The complex of SKP1 group + SKP2 inhibits the complex of CDK2 + CCNE1/CCNE2 by ubiquitination.
* ABL1 binds RB1.
* HDAC1 group (HDAC1, HDAC2, 125080019 [HDAC1_2], 125106802 [HDAC1_2]) binds RB1.
* WEE1/WEE2 inhibits CDK1 by phosphorylation.
* The complex of FBXO5 + ANAPC1 group inhibits FZR1.
* CDC14B/CDC14A activates the complex of FZR1 + ANAPC1 group by dephosphorylation.
* TP53 represses expression of CDKN1A.
* CDKN1A indirectly inhibits FBXO5.

## Genes
* 125078167: sororin-like [K17390]
* WEE1 (125078253): wee1-like protein kinase isoform X1 [K06632; EC 2.7.11.1]
* ANAPC15 (125078306): anaphase-promoting complex subunit 15 isoform X1 [K25228]
* CCND1 (125078419): G1/S-specific cyclin-D1 [K04503]
* ATM (125078433): serine-protein kinase ATM isoform X1 [K04728; EC 2.7.11.1]
* PPP2R1B (125078654): LOW QUALITY PROTEIN: serine/threonine-protein phosphatase 2A 65 kDa regulatory subunit A beta isoform-like [K03456]
* PPP2R5B (125078767): serine/threonine-protein phosphatase 2A 56 kDa regulatory subunit beta isoform [K11584]
* CDKN1C (125078905): cyclin-dependent kinase inhibitor 1C [K09993]
* 125079977: mitotic checkpoint protein BUB3-like [K02180]
* 125080019: LOW QUALITY PROTEIN: histone deacetylase 1-like [K06067; EC 3.5.1.98]
* 125080113: S-phase kinase-associated protein 1-like [K03094]
* CDK6 (125080451): LOW QUALITY PROTEIN: cyclin-dependent kinase 6-like [K02091; EC 2.7.11.22]
* WEE2 (125080531): wee1-like protein kinase 2 [K06632; EC 2.7.11.1]
* ORC5 (125080756): origin recognition complex subunit 5 isoform X1 [K02607]
* CDC25A (125080840): M-phase inducer phosphatase 1 isoform X1 [K06645; EC 3.1.3.48]
* 125080841: serine/threonine-protein phosphatase 2A catalytic subunit alpha isoform [K04382; EC 3.1.3.16]
* CUL1 (125080978): cullin 1 [K03347]
* DBF4 (125080997): protein DBF4 homolog A-like isoform X1 [K06629]
* 125081063: S-phase kinase-associated protein 1-like [K03094]
* CHEK2 (125081641): serine/threonine-protein kinase Chk2 isoform X1 [K06641; EC 2.7.11.1]
* MAU2 (125081692): MAU2 chromatid cohesion factor homolog isoform X1 [K11266]
* SMAD2 (125081717): mothers against decapentaplegic homolog 2 [K04500]
* ANAPC7 (125082010): anaphase-promoting complex subunit 7 isoform X1 [K03354]
* YWHAH (125082247): 14-3-3 protein eta [K16198]
* ANAPC5 (125082292): anaphase-promoting complex subunit 5 isoform X1 [K03352]
* CDC45 (125082354): cell division control protein 45 homolog [K06628]
* NDC80 (125082462): kinetochore protein NDC80 homolog [K11547]
* SMAD4 (125082527): mothers against decapentaplegic homolog 4 [K04501]
* ESCO1 (125082662): N-acetyltransferase ESCO1-like [K11268; EC 2.3.1.-]
* ABL1 (125083176): tyrosine-protein kinase ABL1 isoform X1 [K06619; EC 2.7.10.2]
* CDC26 (125083224): anaphase-promoting complex subunit CDC26 isoform X1 [K03359]
* CDC14B (125083349): dual specificity protein phosphatase CDC14B isoform X1 [K06639; EC 3.1.3.16, 3.1.3.48]
* 125083646: securin-like [K06635]
* 125083871: S-phase kinase-associated protein 1 [K03094]
* CDKN2A (125083919): cyclin-dependent kinase inhibitor 2A [K06621]
* CDKN2B (125083921): cyclin-dependent kinase inhibitor 2B [K04685]
* GADD45G (125084011): growth arrest and DNA damage-inducible protein GADD45 gamma [K04402]
* 125084483: LOW QUALITY PROTEIN: cyclin-A1-like [K06627]
* WAPL (125084606): wings apart-like protein homolog isoform X1 [K25163]
* SMC3 (125084761): structural maintenance of chromosomes protein 3 [K06669]
* CDK1 (125084822): cyclin-dependent kinase 1 [K02087; EC 2.7.11.22, 2.7.11.23]
* CDKN2D (125084828): cyclin-dependent kinase inhibitor 2D [K06623]
* BUB3 (125084908): mitotic checkpoint protein BUB3 isoform X1 [K02180]
* ANAPC16 (125085081): anaphase-promoting complex subunit 16 [K25229]
* TGFB2 (125085760): LOW QUALITY PROTEIN: transforming growth factor beta-2 proprotein-like [K13376]
* PPP2R5A (125086066): serine/threonine-protein phosphatase 2A 56 kDa regulatory subunit alpha isoform [K11584]
* FZR1 (125086840): cell division cycle 20-like protein 1, cofactor of APC complex [K03364]
* TP53 (125087037): cellular tumor antigen p53 isoform X1 [K04451]
* YWHAE (125087039): 14-3-3 protein epsilon isoform X1 [K06630]
* DBF4B (125087082): protein DBF4 homolog B-like isoform X1 [K06629]
* CDC27 (125087135): cell division cycle protein 27 homolog isoform X1 [K03350]
* GADD45B (125087160): growth arrest and DNA damage-inducible protein GADD45 beta [K04402]
* AURKB (125087423): aurora kinase B isoform X1 [K11479; EC 2.7.11.1]
* CDC6 (125087841): cell division control protein 6 homolog [K02213]
* ANAPC11 (125087911): anaphase-promoting complex subunit 11 isoform X1 [K03358]
* ORC6 (125088623): origin recognition complex subunit 6 [K02608]
* RBL2 (125088702): retinoblastoma-like protein 2 isoform X1 [K16332]
* CDT1 (125088731): DNA replication factor Cdt1-like isoform X1 [K10727]
* PPP2R1A (125088881): serine/threonine-protein phosphatase 2A 65 kDa regulatory subunit A alpha isoform [K03456]
* E2F4 (125088949): transcription factor E2F4 isoform X1 [K04682]
* 125089125: S-phase kinase-associated protein 1-like [K03094]
* TGFB1 (125089683): transforming growth factor beta-1 proprotein isoform X1 [K13375]
* CCNE1 (125089714): G1\/S-specific cyclin-E1 isoform X1 [K06626]
* 125089985: S-phase kinase-associated protein 1-like [K03094]
* PLK1 (125090174): serine/threonine-protein kinase PLK1 [K06631; EC 2.7.11.21]
* MCM7 (125090228): DNA replication licensing factor MCM7 isoform X1 [K02210; EC 5.6.2.3]
* MAD1L1 (125090585): mitotic spindle assembly checkpoint protein MAD1 isoform X1 [K06679]
* PKMYT1 (125090682): membrane-associated tyrosine- and threonine-specific cdc2-inhibitory kinase isoform X1 [K06633; EC 2.7.11.1]
* YWHAG (125090912): 14-3-3 protein gamma [K16198]
* CREBBP (125091150): CREB-binding protein isoform X1 [K04498; EC 2.3.1.48]
* ATRX (125091280): transcriptional regulator ATRX isoform X1 [K10779]
* STAG2 (125091598): cohesin subunit SA-2 isoform X1 [K06671]
* HDAC8 (125091895): histone deacetylase 8 isoform X1 [K11405; EC 3.5.1.98]
* CCNB3 (125092133): G2\/mitotic-specific cyclin-B3-like isoform X1 [K21771]
* 125092239: cohesin subunit SA-2-like isoform X1 [K06671]
* 125092302: S-phase kinase-associated protein 1-like [K03094]
* PPP2CB (125092347): serine/threonine-protein phosphatase 2A catalytic subunit beta isoform [K04382; EC 3.1.3.16]
* SMC1A (125092360): structural maintenance of chromosomes protein 1A isoform X1 [K06636]
* 125092371: cell division cycle protein 20 homolog [K03363]
* ESCO2 (125092966): N-acetyltransferase ESCO2-like [K11268; EC 2.3.1.-]
* ANAPC10 (125093000): LOW QUALITY PROTEIN: anaphase-promoting complex subunit 10-like [K03357]
* 125093017: LOW QUALITY PROTEIN: double-strand-break repair protein rad21 homolog [K06670]
* 125093034: 14-3-3 protein theta-like [K16197]
* MAD2L1 (125093334): mitotic spindle assembly checkpoint protein MAD2A [K02537]
* CCNA2 (125093344): cyclin-A2 isoform X1 [K06627]
* 125093393: 14-3-3 protein theta-like [K16197]
* 125093581: 14-3-3 protein beta/alpha-like [K16197]
* ANAPC4 (125093599): anaphase-promoting complex subunit 4 isoform X1 [K03351]
* PDS5A (125093656): sister chromatid cohesion protein PDS5 homolog A isoform X1 [K11267]
* 125093902: S-phase kinase-associated protein 1-like [K03094]
* 125094285: S-phase kinase-associated protein 1-like [K03094]
* 125094736: 14-3-3 protein theta-like [K16197]
* TFDP1 (125094867): LOW QUALITY PROTEIN: transcription factor Dp-1-like [K04683]
* CDC16 (125094877): cell division cycle protein 16 homolog [K03353]
* ORC2 (125094989): origin recognition complex subunit 2 isoform X1 [K02604]
* CCNA1 (125095240): cyclin-A1 [K06627]
* ORC4 (125095864): LOW QUALITY PROTEIN: origin recognition complex subunit 4-like [K02606]
* MCM6 (125095932): DNA replication licensing factor MCM6 isoform X1 [K02542; EC 5.6.2.3]
* PDS5B (125096290): sister chromatid cohesion protein PDS5 homolog B isoform X1 [K11267]
* 125096336: cell division cycle protein 16 homolog [K03353]
* RB1 (125096420): retinoblastoma-associated protein [K06618]
* ZBTB17 (125096718): zinc finger and BTB domain-containing protein 17 isoform X1 [K10500]
* MCM4 (125096735): DNA replication licensing factor MCM4 [K02212; EC 5.6.2.3]
* PRKDC (125096736): DNA-dependent protein kinase catalytic subunit isoform X1 [K06642; EC 2.7.11.1]
* CCNE2 (125096979): G1\/S-specific cyclin-E2 [K06626]
* SFN (125097227): 14-3-3 protein sigma [K06644]
* YWHAZ (125097572): 14-3-3 protein zeta/delta [K16197]
* CDC14A (125097774): dual specificity protein phosphatase CDC14A isoform X1 [K06639; EC 3.1.3.16, 3.1.3.48]
* GSK3B (125097853): glycogen synthase kinase-3 beta isoform X1 [K03083; EC 2.7.11.26]
* E2F2 (125097872): transcription factor E2F2 isoform X1 [K09389]
* CDC20 (125097971): cell division cycle protein 20 homolog [K03363]
* RAD21 (125097975): double-strand-break repair protein rad21 homolog isoform X1 [K06670]
* MAD2L2 (125098032): mitotic spindle assembly checkpoint protein MAD2B isoform X1 [K13728]
* TFDP2 (125098174): transcription factor Dp-2 isoform X1 [K09392]
* MTBP (125098191): mdm2-binding protein-like isoform X1 [K26116]
* HDAC1 (125098208): histone deacetylase 1 [K06067; EC 3.5.1.98]
* ATR (125098230): serine/threonine-protein kinase ATR isoform X1 [K06640; EC 2.7.11.1]
* E2F5 (125098269): transcription factor E2F5 isoform X1 [K04682]
* CDC7 (125098405): cell division cycle 7-related protein kinase [K02214; EC 2.7.11.1]
* MYC (125098611): myc proto-oncogene protein [K04377]
* CDKN2C (125098666): cyclin-dependent kinase inhibitor 2C [K06622]
* GADD45A (125098822): growth arrest and DNA damage-inducible protein GADD45 alpha [K04402]
* 125098885: S-phase kinase-associated protein 1-like [K03094]
* ORC1 (125098934): origin recognition complex subunit 1-like [K02603]
* TRIP13 (125099662): pachytene checkpoint protein 2 homolog [K22399]
* CDK7 (125099766): cyclin-dependent kinase 7 isoform X1 [K02202; EC 2.7.11.22, 2.7.11.23]
* CDC23 (125099798): cell division cycle protein 23 homolog isoform X1 [K03355]
* SKP2 (125099857): F-box and leucine-rich repeat protein 1 (S-phase kinase-associated protein 2) [K03875]
* SKP1 (125099904): S-phase kinase-associated protein 1 [K03094]
* PPP2CA (125100552): serine/threonine-protein phosphatase 2A catalytic subunit alpha isoform [K04382; EC 3.1.3.16]
* CDC25C (125100775): M-phase inducer phosphatase 3-like isoform X1 [K05867; EC 3.1.3.48]
* CCNB1 (125100785): G2\/mitotic-specific cyclin-B1 [K05868]
* PTTG1 (125100897): securin isoform X1 [K06635]
* CCNH (125100934): cyclin H [K06634]
* 125100986: G2\/mitotic-specific cyclin-B1-like [K05868]
* NIPBL (125101322): nipped-B-like protein isoform X1 [K06672]
* MCM3 (125101910): DNA replication licensing factor MCM3 [K02541; EC 5.6.2.3]
* FBXO5 (125101964): F-box only protein 5-like [K10292]
* E2F3 (125102168): transcription factor E2F3 isoform X1 [K06620]
* MAD2L1BP (125102300): MAD2L1-binding protein [K26093]
* PPP2R5D (125102373): serine/threonine-protein phosphatase 2A 56 kDa regulatory subunit delta isoform [K11584]
* ORC3 (125102399): origin recognition complex subunit 3 isoform X1 [K02605]
* HDAC2 (125102513): histone deacetylase 2 [K06067; EC 3.5.1.98]
* CDKN1A (125102743): cyclin-dependent kinase inhibitor 1A [K06625]
* TTK (125102783): dual specificity protein kinase TTK isoform X1 [K08866; EC 2.7.12.1]
* CCND3 (125102808): G1/S-specific cyclin-D3 [K10152]
* TGFB3 (125103650): transforming growth factor beta-3 [K13377]
* 125103677: S-phase kinase-associated protein 1 [K03094]
* CCNB2 (125104007): G2\/mitotic-specific cyclin-B2 isoform X1 [K21770]
* STAG1 (125104039): cohesin subunit SA-1 isoform X1 [K06671]
* PPP2R5E (125104126): serine/threonine-protein phosphatase 2A 56 kDa regulatory subunit epsilon isoform isoform X1 [K11584]
* ANAPC13 (125104156): anaphase-promoting complex subunit 13 [K12456]
* TICRR (125104188): treslin-like [K26117]
* PPP2R5C (125104827): serine/threonine-protein phosphatase 2A 56 kDa regulatory subunit gamma isoform isoform X1 [K11584]
* KNL1 (125104859): kinetochore scaffold 1-like [K11542]
* SGO1 (125104929): LOW QUALITY PROTEIN: shugoshin 1-like [K11580]
* BUB1B (125105161): mitotic checkpoint serine/threonine-protein kinase BUB1 beta [K06637; EC 2.7.11.1]
* SMAD3 (125105231): mothers against decapentaplegic homolog 3 [K23605]
* 125105513: S-phase kinase-associated protein 1-like [K03094]
* CCND2 (125105988): G1/S-specific cyclin-D2 [K10151]
* EP300 (125106189): histone acetyltransferase p300 [K04498; EC 2.3.1.48]
* CDK4 (125106397): cyclin-dependent kinase 4 isoform X1 [K02089; EC 2.7.11.22]
* SMC1B (125106399): structural maintenance of chromosomes protein 1B isoform X1 [K06636]
* ESPL1 (125106438): separin-like [K02365; EC 3.4.22.49]
* CDK2 (125106521): LOW QUALITY PROTEIN: cyclin-dependent kinase 2-like [K02206; EC 2.7.11.22]
* CDKN1B (125106593): cyclin-dependent kinase inhibitor 1B [K06624]
* DDX11 (125106626): putative ATP-dependent RNA helicase DDX11-like protein 8 isoform X1 [K11273; EC 5.6.2.7]
* RBX1 (125106731): RING-box protein 1b isoform X1 [K03868; EC 2.3.2.32]
* 125106802: histone deacetylase 2-like [K06067; EC 3.5.1.98]
* MCM5 (125107311): DNA replication licensing factor MCM5 [K02209; EC 5.6.2.3]
* MDM2 (125107551): E3 ubiquitin-protein ligase Mdm2 isoform X1 [K06643; EC 2.3.2.27]
* 125107588: 14-3-3 protein epsilon [K06630]
* MCM2 (125107643): DNA replication licensing factor MCM2 isoform X1 [K02540; EC 5.6.2.3]
* 125107793: G2\/mitotic-specific cyclin-B1 [K05868]
* CDC25B (125108201): M-phase inducer phosphatase 2 isoform X1 [K05866; EC 3.1.3.48]
* PCNA (125108355): proliferating cell nuclear antigen [K04802]
* YWHAB (125108359): 14-3-3 protein beta/alpha [K16197]
* 125108683: 14-3-3 protein epsilon-like [K06630]
* ANAPC1 (125108834): anaphase-promoting complex subunit 1 isoform X1 [K03348]
* E2F1 (125109172): transcription factor E2F1 isoform X1 [K17454]
* YWHAQ (125109228): 14-3-3 protein theta [K16197]
* BUB1 (125109313): mitotic checkpoint serine/threonine-protein kinase BUB1-like [K02178; EC 2.7.11.1]
* RBL1 (125109399): retinoblastoma-like protein 1 isoform X1 [K04681]
* CHEK1 (125110264): serine/threonine-protein kinase Chk1 [K02216; EC 2.7.11.1]

## Related pathways
* DNA replication; MAPK signaling pathway; Ubiquitin mediated proteolysis; Apoptosis
